A KEGG organism pathway
Organism: Tannerella serpentiformis (Prokaryotes > Bacteria > Bacteroidota > Tannerella)
Derived from the reference map by orthology, which does not show that the pathway is active here.
Only part of this genome's gene assignments is listed here.

Reaction sequence 1 (genes listed for only part of it)
Step 1: L-Histidine => Urocanate. L-Histidine <=> Urocanate + Ammonia (R01168, EC 4.3.1.3). Catalysed by histidine ammonia-lyase: hutH (BCB71_03465).
Step 2: Urocanate => 4-Imidazolone-5-propanoate. Reaction R02914.
Step 3: 4-Imidazolone-5-propanoate => N-Formimino-L-glutamate. 4-Imidazolone-5-propanoate + H2O <=> N-Formimino-L-glutamate (R02288, EC 3.5.2.7). Catalysed by imidazolonepropionase: BCB71_03450.
Step 4: N-Formimino-L-glutamate => N-Formyl-L-glutamate. Reaction R02286.
Step 5: N-Formyl-L-glutamate => L-Glutamate. Reaction R00525.
Alternative to steps 4-5: N-Formimino-L-glutamate <=> L-Glutamate. 5-Formiminotetrahydrofolate + L-Glutamate <=> Tetrahydrofolate + N-Formimino-L-glutamate (R02287, EC 2.1.2.5). Catalysed by glutamate formiminotransferase / 5-formyltetrahydrofolate cyclo-ligase: ftcD (BCB71_03440).

This pathway is Histidine metabolism - Tannerella serpentiformis.
KEGG pathway toh00340
Class: Metabolism > Amino acid metabolism

Modules complete in this genome
Histidine degradation, histidine => N-formiminoglutamate => glutamate (M00045)
